Tyrosine metabolism - Halorhabdus tiamatea
KEGG pathway hti00350
Organism: Halorhabdus tiamatea (Prokaryotes > Archaea > Methanobacteriota > Halorhabdus)
Derived from the reference map by orthology, which does not show that the pathway is active here.
Only part of this genome's gene assignments is listed here.
Class: Metabolism > Amino acid metabolism

## Reactions
- L-Tyrosine <=> 3-(4-Hydroxyphenyl)pyruvate. L-Tyrosine + 2-Oxoglutarate <=> 3-(4-Hydroxyphenyl)pyruvate + L-Glutamate (R00734, EC 2.6.1.1, 2.6.1.9). Catalysed by aspartate aminotransferase: HTIA_0621, HTIA_2303; histidinol-phosphate aminotransferase: hisC (HTIA_0542).
- L-Tyrosine => Tyramine. L-Tyrosine <=> Tyramine + CO2 (R00736, EC 4.1.1.25). Catalysed by tyrosine decarboxylase / aspartate 1-decarboxylase: HTIA_2492.
